CDP-diacylglycerol biosynthesis in Streptomyces violaceusniger

Class: Phospholipid metabolism. Proteins placed by automatic annotation (unreviewed entries).

Sub-pathway: CDP-diacylglycerol from sn-glycerol 3-phosphate
Step 3 of 3: phosphatidate cytidylyltransferase (EC 2.7.7.41). Genes: SVIO_076320 (A0A4D4LGI7)
  a 1,2-diacyl-sn-glycero-3-phosphate + CTP + H(+) = a CDP-1,2-diacyl-sn-glycerol + diphosphate [RHEA:16229]
